Gut microbiome atlas model msp_0749: Steroid hormone biosynthesis
Organism: unclassified Sutterella (metagenomic species pangenome msp_0749)
5 reactions.
The model file names no subsystems; reactions are grouped by the subsystem or pathway that their identifiers have in BiGG, VMH, KEGG or MetaCyc, so a group may be only a fragment of its pathway.

1. Estrone 3-sulfate sulfohydrolase, EC 3.1.6.1
   H2O + Estrone 3-sulfate -> Sulfate + H+ + Estrone  (cytosol)

2. Cortolone:NAD+ oxidoreductase, EC 1.1.1.53
   NADH + H+ + Urocortisone -> NAD + Cortolone  (cytosol)

3. Cortol:NAD+ oxidoreductase, EC 1.1.1.53
   NADH + H+ + Urocortisol -> NAD + Cortol  (cytosol)

4. 3alpha,20alpha,21-Trihydroxy-5beta-pregnane-11-one:NAD+, EC 1.1.1.53
   NADH + H+ + 5beta-Pregnane-3alpha,21-diol-11,20-dione -> NAD + 3alpha,20alpha,21-Trihydroxy-5beta-pregnane-11-one  (cytosol)

5. Pregnanediol:NAD+ oxidoreductase, EC 1.1.1.53
   NADH + H+ + 3alpha-Hydroxy-5beta-pregnane-20-one -> NAD + Diol  (cytosol)